A KEGG organism pathway
Organism: Enterobacter sp. FY-07 (Prokaryotes > Bacteria > Enterobacteria > Enterobacter)
Derived from the reference map by orthology, which does not show that the pathway is active here.

Reaction sequence 1 (genes listed for only part of it):
1) GTP => Formamidopyrimidine nucleoside triphosphate. GTP + H2O <=> Formamidopyrimidine nucleoside triphosphate (R00428, EC 3.5.4.16). Catalysed by GTP cyclohydrolase IA: AKI40_1661.
2) Formamidopyrimidine nucleoside triphosphate => 2,5-Diaminopyrimidine nucleoside triphosphate. Formamidopyrimidine nucleoside triphosphate + H2O <=> 2,5-Diaminopyrimidine nucleoside triphosphate + Formate (R05046, EC 3.5.4.16). Catalysed by GTP cyclohydrolase IA: AKI40_1661.
3) 2,5-Diaminopyrimidine nucleoside triphosphate <=> 2,5-Diamino-6-(5'-triphosphoryl-3',4'-trihydroxy-2'-oxopentyl)-amino-4-oxopyrimidine (R05048, EC 3.5.4.16). Catalysed by GTP cyclohydrolase IA: AKI40_1661.
4) 2,5-Diamino-6-(5'-triphosphoryl-3',4'-trihydroxy-2'-oxopentyl)-amino-4-oxopyrimidine => 7,8-Dihydroneopterin 3'-triphosphate. 7,8-Dihydroneopterin 3'-triphosphate + H2O <=> 2,5-Diamino-6-(5'-triphosphoryl-3',4'-trihydroxy-2'-oxopentyl)-amino-4-oxopyrimidine (R04639, EC 3.5.4.16). Catalysed by GTP cyclohydrolase IA: AKI40_1661.
5) 7,8-Dihydroneopterin 3'-triphosphate => Dihydroneopterin phosphate. 7,8-Dihydroneopterin 3'-triphosphate + H2O <=> Dihydroneopterin phosphate + Diphosphate (R04638, EC 3.6.1.67). Catalysed by dihydroneopterin triphosphate diphosphatase: nudB (AKI40_3583).
6) Dihydroneopterin phosphate => 7,8-Dihydroneopterin. Reaction R04621. No gene is listed for this step.
Alternative to steps 5-6: 7,8-Dihydroneopterin 3'-triphosphate => 7,8-Dihydroneopterin. 7,8-Dihydroneopterin 3'-triphosphate + 3 H2O <=> 7,8-Dihydroneopterin + 3 Orthophosphate (R04620, EC 3.1.3.1). Catalysed by alkaline phosphatase: phoA (AKI40_3957).
7) 7,8-Dihydroneopterin => 6-(Hydroxymethyl)-7,8-dihydropterin. 7,8-Dihydroneopterin <=> Glycolaldehyde + 6-(Hydroxymethyl)-7,8-dihydropterin (R03504, EC 4.1.2.25). Catalysed by 7,8-dihydroneopterin aldolase/epimerase/oxygenase: folB (AKI40_0686).
8) 6-(Hydroxymethyl)-7,8-dihydropterin => 6-Hydroxymethyl-7,8-dihydropterin diphosphate. ATP + 6-(Hydroxymethyl)-7,8-dihydropterin <=> AMP + 6-Hydroxymethyl-7,8-dihydropterin diphosphate (R03503, EC 2.7.6.3). Catalysed by 2-amino-4-hydroxy-6-hydroxymethyldihydropteridine diphosphokinase: AKI40_4147.
9) From the product of step 7: 6-(Hydroxymethyl)-7,8-dihydropterin => Dihydropteroate. 6-(Hydroxymethyl)-7,8-dihydropterin + 4-Aminobenzoate <=> Dihydropteroate + H2O (R03066, EC 2.5.1.15). Catalysed by dihydropteroate synthase: folP (AKI40_0600).
10) From the product of step 8: 6-Hydroxymethyl-7,8-dihydropterin diphosphate => Dihydropteroate. 6-Hydroxymethyl-7,8-dihydropterin diphosphate + 4-Aminobenzoate <=> Diphosphate + Dihydropteroate (R03067, EC 2.5.1.15). Catalysed by dihydropteroate synthase: folP.
11) Dihydropteroate => Dihydrofolate. ATP + Dihydropteroate + L-Glutamate <=> ADP + Orthophosphate + Dihydrofolate (R02237, EC 6.3.2.12, 6.3.2.17). Catalysed by dihydrofolate synthase / folylpolyglutamate synthase: AKI40_1535.
12) Dihydrofolate <=> Tetrahydrofolate. Tetrahydrofolate + NAD+ <=> Dihydrofolate + NADH + H+ (R00936, EC 1.5.1.3). Catalysed by dihydrofolate reductase: AKI40_4234. Alternatively: Tetrahydrofolate + NADP+ <=> Dihydrofolate + NADPH + H+ (R00939, EC 1.5.1.3). Catalysed by dihydrofolate reductase: AKI40_4234.

Reaction sequence 2:
1) GTP => Formamidopyrimidine nucleoside triphosphate. Reaction R00428 (AKI40_1661), as in step 1 of reaction sequence 1.
2) Formamidopyrimidine nucleoside triphosphate => 2,5-Diaminopyrimidine nucleoside triphosphate. Reaction R05046 (AKI40_1661), as in step 2 of reaction sequence 1.
3) 2,5-Diaminopyrimidine nucleoside triphosphate => 2,5-Diamino-6-(5'-triphosphoryl-3',4'-trihydroxy-2'-oxopentyl)-amino-4-oxopyrimidine. Reaction R05048 (AKI40_1661), as in step 3 of reaction sequence 1.
4) 2,5-Diamino-6-(5'-triphosphoryl-3',4'-trihydroxy-2'-oxopentyl)-amino-4-oxopyrimidine => 7,8-Dihydroneopterin 3'-triphosphate. Reaction R04639 (AKI40_1661), as in step 4 of reaction sequence 1.
5) 7,8-Dihydroneopterin 3'-triphosphate => 6-Carboxy-5,6,7,8-tetrahydropterin. 7,8-Dihydroneopterin 3'-triphosphate + H2O <=> 6-Carboxy-5,6,7,8-tetrahydropterin + Acetaldehyde + Triphosphate (R09959, EC 4.1.2.50). Catalysed by 6-pyruvoyltetrahydropterin/6-carboxytetrahydropterin synthase: AKI40_4045.
6) 6-Carboxy-5,6,7,8-tetrahydropterin => 7-Carboxy-7-carbaguanine. 6-Carboxy-5,6,7,8-tetrahydropterin <=> 7-Carboxy-7-carbaguanine + Ammonia (R10002, EC 4.3.99.3). Catalysed by 7-carboxy-7-deazaguanine synthase: AKI40_4046.
7) 7-Carboxy-7-carbaguanine => 7-Cyano-7-carbaguanine. 2 ATP + Ammonia + 7-Carboxy-7-carbaguanine <=> 2 AMP + 2 Diphosphate + 7-Cyano-7-carbaguanine (R09978, EC 6.3.4.20). Catalysed by 7-cyano-7-deazaguanine synthase: queC (AKI40_3891).
8) 7-Cyano-7-carbaguanine => 7-Aminomethyl-7-carbaguanine. 7-Aminomethyl-7-carbaguanine + 2 NADP+ <=> 7-Cyano-7-carbaguanine + 2 NADPH + 2 H+ (R07605, EC 1.7.1.13). Catalysed by 7-cyano-7-deazaguanine reductase: AKI40_4064.

Reaction sequence 3:
1) GTP => (8S)-3',8-Cyclo-7,8-dihydroguanosine 5'-triphosphate. GTP + S-Adenosyl-L-methionine + Reduced acceptor <=> (8S)-3',8-Cyclo-7,8-dihydroguanosine 5'-triphosphate + 5'-Deoxyadenosine + L-Methionine + Acceptor (R09394, EC 4.1.99.22). Catalysed by GTP 3',8-cyclase: moaA (AKI40_2229).
2) (8S)-3',8-Cyclo-7,8-dihydroguanosine 5'-triphosphate => Precursor Z. (8S)-3',8-Cyclo-7,8-dihydroguanosine 5'-triphosphate + H2O <=> Precursor Z + Diphosphate (R11372, EC 4.6.1.17). Catalysed by cyclic pyranopterin monophosphate synthase: moaC (AKI40_2232).
3) Precursor Z => Molybdopterin. Precursor Z + 2 Thiocarboxy-[sulfur-carrier protein] <=> Molybdopterin + 2 Sulfur-carrier protein (R09395, EC 2.8.1.12). Catalysed by molybdopterin synthase catalytic subunit: moaE (AKI40_2234).
4) Molybdopterin => Adenylated molybdopterin. ATP + Molybdopterin <=> Diphosphate + Adenylated molybdopterin (R09726, EC 2.7.7.75). Catalysed by molybdopterin adenylyltransferase: AKI40_2231; molybdopterin adenylyltransferase: mogA (AKI40_4258).
5) Adenylated molybdopterin => Molybdoenzyme molybdenum cofactor. Adenylated molybdopterin + Molybdate <=> Molybdoenzyme molybdenum cofactor + AMP + H2O (R09735, EC 2.10.1.1). Catalysed by molybdopterin molybdotransferase: AKI40_2287.

Further reactions:
GTP => 2,5-Diamino-6-(5-phospho-D-ribosylamino)pyrimidin-4(3H)-one. GTP + 4 H2O <=> Formate + 2,5-Diamino-6-(5-phospho-D-ribosylamino)pyrimidin-4(3H)-one + 2 Orthophosphate (R00425, EC 3.5.4.25). Catalysed by GTP cyclohydrolase II: AKI40_3314.
7,8-Dihydroneopterin 3'-triphosphate => 6-Pyruvoyltetrahydropterin. 7,8-Dihydroneopterin 3'-triphosphate <=> 6-Pyruvoyltetrahydropterin + Triphosphate (R04286, EC 4.2.3.12). Catalysed by 6-pyruvoyltetrahydropterin/6-carboxytetrahydropterin synthase: AKI40_4045.
7,8-Dihydroneopterin => 7,8-Dihydroxanthopterin. 7,8-Dihydroneopterin + Oxygen <=> 7,8-Dihydroxanthopterin + Formate + Glycolaldehyde (R11037, EC 1.13.11.81). Catalysed by 7,8-dihydroneopterin aldolase/epimerase/oxygenase: folB.
7,8-Dihydroneopterin <=> 7,8-Dihydromonapterin (R11073, EC 5.1.99.8). Catalysed by 7,8-dihydroneopterin aldolase/epimerase/oxygenase: folB.
Dihydrofolate <=> Folate. Dihydrofolate + NAD+ <=> Folate + NADH + H+ (R02235, EC 1.5.1.3). Catalysed by dihydrofolate reductase: AKI40_4234.
Folate => Tetrahydrofolate. Tetrahydrofolate + 2 NAD+ <=> Folate + 2 NADH + 2 H+ (R00937, EC 1.5.1.3). Catalysed by dihydrofolate reductase: AKI40_4234.
Tetrahydrofolate <=> THF-L-glutamate. ATP + Tetrahydrofolate + L-Glutamate <=> ADP + Orthophosphate + THF-L-glutamate (R00942, EC 6.3.2.17). Catalysed by dihydrofolate synthase / folylpolyglutamate synthase: AKI40_1535.
Folate => Tetrahydrofolate. Tetrahydrofolate + 2 NADP+ <=> Folate + 2 NADPH + 2 H+ (R00940, EC 1.5.1.3). Catalysed by dihydrofolate reductase: AKI40_4234.
Dihydrofolate <=> Folate. Dihydrofolate + NADP+ <=> Folate + NADPH + H+ (R02236, EC 1.5.1.3). Catalysed by dihydrofolate reductase: AKI40_4234.
7,8-Dihydrobiopterin => Tetrahydrobiopterin. Tetrahydrobiopterin + NADP+ <=> 7,8-Dihydrobiopterin + NADPH + H+ (R11765, EC 1.5.1.3). Catalysed by dihydrofolate reductase: AKI40_4234.
Molybdoenzyme molybdenum cofactor => Guanylyl molybdenum cofactor. Molybdoenzyme molybdenum cofactor + GTP <=> Guanylyl molybdenum cofactor + Diphosphate (R11581, EC 2.7.7.77). Catalysed by molybdenum cofactor guanylyltransferase: mobA (AKI40_4924).
Chorismate => 4-Amino-4-deoxychorismate. Chorismate + L-Glutamine <=> 4-Amino-4-deoxychorismate + L-Glutamate (R01716, EC 2.6.1.85). Catalysed by para-aminobenzoate synthetase component II: AKI40_0426; para-aminobenzoate synthetase component I: AKI40_3525.
4-Amino-4-deoxychorismate => 4-Aminobenzoate. 4-Amino-4-deoxychorismate <=> 4-Aminobenzoate + Pyruvate (R05553, EC 4.1.3.38). Catalysed by 4-amino-4-deoxychorismate lyase: AKI40_2617.
THF-polyglutamate <=> THF-polyglutamate. ATP + THF-polyglutamate(n) + L-Glutamate <=> ADP + Orthophosphate + THF-polyglutamate(n+1) (R04241, EC 6.3.2.17). Catalysed by dihydrofolate synthase / folylpolyglutamate synthase: AKI40_1535.

Compounds on the reference map, across all species:
GTP; Tetrahydrofolate; 5-Phospho-alpha-D-ribose 1-diphosphate; 4-Hydroxybenzoate; Chorismate; Glycolaldehyde; Dihydrobiopterin; Tetrahydrobiopterin; Dihydrofolate; Folate; 4-Aminobenzoate; Sepiapterin; Dihydropteroate; 5,6,7,8-Tetrahydromethanopterin; 6-(Hydroxymethyl)-7,8-dihydropterin; 2,5-Diamino-6-(5-phospho-D-ribosylamino)pyrimidin-4(3H)-one; Pyrimidodiazepine; 7,8-Dihydrobiopterin; THF-polyglutamate; 6-Pyruvoyltetrahydropterin; 6-Lactoyl-5,6,7,8-tetrahydropterin; 6-Hydroxymethyl-7,8-dihydropterin diphosphate; 7,8-Dihydroneopterin; 7,8-Dihydroneopterin 3'-triphosphate; Formamidopyrimidine nucleoside triphosphate; 2,5-Diaminopyrimidine nucleoside triphosphate; Molybdopterin; Dihydroneopterin phosphate; Neopterin; 7,8-Dihydromethanopterin; 2,5-Diamino-6-(5'-triphosphoryl-3',4'-trihydroxy-2'-oxopentyl)-amino-4-oxopyrimidine; Biopterin; THF-L-glutamate; 4-Amino-4-deoxychorismate; 4a-Hydroxytetrahydrobiopterin; 7-Cyano-7-carbaguanine; 7-Aminomethyl-7-carbaguanine; Molybdoenzyme molybdenum cofactor; Precursor Z; Tetrahydrosarcinapterin; Adenylated molybdopterin; Guanylyl molybdenum cofactor; 6-Carboxy-5,6,7,8-tetrahydropterin; 7-Carboxy-7-carbaguanine; L-threo-Tetrahydrobiopterin; 4-(beta-D-Ribofuranosyl)aniline 5'-phosphate; N-[(7,8-Dihydropterin-6-yl)methyl]-4-(beta-D-ribofuranosyl)aniline 5'-phosphate; 7,8-Dihydroneopterin 2'-phosphate; 7,8-Dihydroneopterin 2',3'-cyclic phosphate; 5,6,7,8-Tetrahydromonapterin; 7,8-Dihydromonapterin; 7,8-Dihydroxanthopterin; 7,8-Dihydromonapterin 3'-triphosphate; 4-(beta-D-Ribofuranosyl)phenol 5'-phosphate; (8S)-3',8-Cyclo-7,8-dihydroguanosine 5'-triphosphate; Cytidylyl molybdenum cofactor; Thio-molybdenum cofactor; 6-(1'-Hydroxy-2'-oxopropyl)-tetrahydropterin

Name of this pathway: Folate biosynthesis - Enterobacter sp. FY-07
KEGG pathway enf00790
Class: Metabolism > Metabolism of cofactors and vitamins

Modules complete in this genome:
Tetrahydrofolate biosynthesis, GTP => THF (M00126)
Molybdenum cofactor biosynthesis, GTP => molybdenum cofactor (M00880)
PreQ1 biosynthesis, GTP => 7-Aminomethyl-7-deazaguanine (M00988)

Related pathways:
Purine metabolism; Benzoate degradation; Phenylalanine, tyrosine and tryptophan biosynthesis; One carbon pool by folate; Methane metabolism
